Carbohydrate-active enzymes of one genome, by CAZy family (locus or protein name [GenBank protein]).
Glycoside Hydrolases (GH) in 13 proteins; GlycosylTransferases (GT) in 21 proteins; Carbohydrate Esterases (CE) in 2 proteins; Carbohydrate-Binding Modules (CBM) in 4 proteins

GH1 (1): NF322_03420 (LacG) [XAT55233.1]
GH13 (1): NF322_06605 [XAT53618.1]
GH25 (1): NF322_11625 [XAT54547.1]
GH32 (1): NF322_04185 [XAT55369.1]
GH73 (5): NF322_08825 [XAT54039.1]; NF322_12170 [XAT55835.1]; NF322_02925 [XAT55139.1]; NF322_05345 [XAT55554.1]; NF322_01045 [XAT54790.1]
GH170 (1): NF322_02880 [XAT55131.1]
GHnc (3): NF322_05205 [XAT55527.1]; NF322_02305 (fragment) [XAT55027.1]; NF322_03915 (fragment) [XAT55321.1]
GT2 (6): NF322_09995 [XAT54256.1]; NF322_00820 (IcaA) [XAT54746.1]; NF322_02585 [XAT55075.1]; NF322_10300 [XAT54315.1]; NF322_01665 [XAT54904.1]; NF322_02075 [XAT54983.1]
GT4 (5): NF322_02605 [XAT55079.1]; NF322_00920 (GtfA) [XAT54765.1]; NF322_10715 [XAT54391.1]; NF322_11300 [XAT54484.1]; NF322_06810 (BshA) [XAT53657.1]
GT8 (1): NF322_00925 (GtfB) [XAT54766.1]
GT26 (1): NF322_10330 [XAT54321.1]
GT28 (2): NF322_06980 [XAT53690.1]; NF322_08985 [XAT54068.1]
GT51 (3): NF322_06850 [XAT53665.1]; NF322_05540 [XAT55593.1]; NF322_04560 (SgtB) [XAT55443.1]
GT119 (2): NF322_03970 [XAT55332.1]; NF322_08510 [XAT53976.1]
GTnc (1): NF322_01690 [XAT54909.1]
CE4 (1): NF322_00810 (IcaB) [XAT54744.1]
CE9 (1): NF322_10010 (NagA) [XAT54259.1]
CBM50 (2): NF322_09745 [XAT54214.1]; NF322_06710 (EbpS) [XAT53638.1]
CBM50+CBM50 (1): NF322_10190 [XAT54293.1]
CBM50+CBM50+CBM50 (1): NF322_11305 [XAT54485.1]

Name of this entry: Staphylococcus capitis LZD8_nano.